Organism: Capsella rubella
Source: PlantRegMap
Method: promoter scan with the factor's binding motif, no further support

Genes with the motif in their promoter (257):
Carubv10000060m.g, Carubv10000123m.g, Carubv10000236m.g, Carubv10000273m.g, Carubv10000379m.g, Carubv10000396m.g, Carubv10000453m.g, Carubv10000474m.g, Carubv10000544m.g, Carubv10000597m.g, Carubv10000603m.g, Carubv10001170m.g, Carubv10001238m.g, Carubv10001241m.g, Carubv10001244m.g, Carubv10001341m.g, Carubv10001550m.g, Carubv10001598m.g, Carubv10001623m.g, Carubv10001862m.g, Carubv10001963m.g, Carubv10001973m.g, Carubv10002148m.g, Carubv10002218m.g, Carubv10002272m.g,
Carubv10002314m.g, Carubv10002418m.g, Carubv10002430m.g, Carubv10002627m.g, Carubv10002815m.g, Carubv10002874m.g, Carubv10003610m.g, Carubv10004020m.g, Carubv10004097m.g, Carubv10004385m.g, Carubv10004387m.g, Carubv10004613m.g, Carubv10004647m.g, Carubv10004719m.g, Carubv10004798m.g, Carubv10004883m.g, Carubv10005028m.g, Carubv10005591m.g, Carubv10005624m.g, Carubv10005669m.g, Carubv10005809m.g, Carubv10005879m.g, Carubv10005896m.g, Carubv10006035m.g, Carubv10006097m.g,
Carubv10006379m.g, Carubv10006396m.g, Carubv10006427m.g, Carubv10006440m.g, Carubv10006458m.g, Carubv10006471m.g, Carubv10006495m.g, Carubv10006504m.g, Carubv10006683m.g, Carubv10006809m.g, Carubv10006858m.g, Carubv10007065m.g, Carubv10007495m.g, Carubv10007496m.g, Carubv10007523m.g, Carubv10007719m.g, Carubv10007795m.g, Carubv10007925m.g, Carubv10007940m.g, Carubv10008014m.g, Carubv10008016m.g, Carubv10008021m.g, Carubv10008024m.g, Carubv10008285m.g, Carubv10008314m.g,
Carubv10008398m.g, Carubv10008730m.g, Carubv10008812m.g, Carubv10008909m.g, Carubv10008971m.g, Carubv10009170m.g, Carubv10009315m.g, Carubv10009385m.g, Carubv10009577m.g, Carubv10009659m.g, Carubv10009831m.g, Carubv10010230m.g, Carubv10010242m.g, Carubv10010275m.g, Carubv10010355m.g, Carubv10010407m.g, Carubv10010478m.g, Carubv10010742m.g, Carubv10010908m.g, Carubv10011251m.g, Carubv10011460m.g, Carubv10011704m.g, Carubv10011743m.g, Carubv10011772m.g, Carubv10011795m.g,
Carubv10012218m.g, Carubv10012290m.g, Carubv10012335m.g, Carubv10012372m.g, Carubv10012388m.g, Carubv10012421m.g, Carubv10012422m.g, Carubv10012495m.g, Carubv10012566m.g, Carubv10012654m.g, Carubv10012774m.g, Carubv10013332m.g, Carubv10013520m.g, Carubv10013624m.g, Carubv10013712m.g, Carubv10013901m.g, Carubv10013919m.g, Carubv10013957m.g, Carubv10014049m.g, Carubv10014205m.g, Carubv10014235m.g, Carubv10014418m.g, Carubv10014495m.g, Carubv10014594m.g, Carubv10014598m.g,
Carubv10014669m.g, Carubv10014808m.g, Carubv10014821m.g, Carubv10014860m.g, Carubv10014954m.g, Carubv10015012m.g, Carubv10015642m.g, Carubv10015710m.g, Carubv10015897m.g, Carubv10015950m.g, Carubv10016030m.g, Carubv10016324m.g, Carubv10016414m.g, Carubv10016691m.g, Carubv10016694m.g, Carubv10016862m.g, Carubv10016904m.g, Carubv10017267m.g, Carubv10017350m.g, Carubv10017457m.g, Carubv10017463m.g, Carubv10017464m.g, Carubv10017471m.g, Carubv10017603m.g, Carubv10017651m.g,
Carubv10017704m.g, Carubv10017724m.g, Carubv10017727m.g, Carubv10017902m.g, Carubv10017959m.g, Carubv10017966m.g, Carubv10018018m.g, Carubv10018026m.g, Carubv10018030m.g, Carubv10018031m.g, Carubv10018087m.g, Carubv10018131m.g, Carubv10018225m.g, Carubv10018343m.g, Carubv10018456m.g, Carubv10018458m.g, Carubv10018555m.g, Carubv10018942m.g, Carubv10019012m.g, Carubv10019359m.g, Carubv10019461m.g, Carubv10019544m.g, Carubv10019590m.g, Carubv10019639m.g, Carubv10019666m.g,
Carubv10019980m.g, Carubv10020088m.g, Carubv10020149m.g, Carubv10020153m.g, Carubv10020164m.g, Carubv10020236m.g, Carubv10020390m.g, Carubv10020441m.g, Carubv10020501m.g, Carubv10020540m.g, Carubv10020640m.g, Carubv10020650m.g, Carubv10020686m.g, Carubv10021022m.g, Carubv10021739m.g, Carubv10021946m.g, Carubv10021992m.g, Carubv10022049m.g, Carubv10022281m.g, Carubv10022369m.g, Carubv10022428m.g, Carubv10022450m.g, Carubv10022572m.g, Carubv10022664m.g, Carubv10022862m.g,
Carubv10022931m.g, Carubv10023012m.g, Carubv10023051m.g, Carubv10023102m.g, Carubv10023488m.g, Carubv10023739m.g, Carubv10023811m.g, Carubv10023902m.g, Carubv10024137m.g, Carubv10024283m.g, Carubv10024297m.g, Carubv10024481m.g, Carubv10024784m.g, Carubv10024969m.g, Carubv10024980m.g, Carubv10025176m.g, Carubv10025246m.g, Carubv10025521m.g, Carubv10025545m.g, Carubv10025556m.g, Carubv10025663m.g, Carubv10025928m.g, Carubv10025989m.g, Carubv10026062m.g, Carubv10026113m.g,
Carubv10026123m.g, Carubv10026169m.g, Carubv10026221m.g, Carubv10026334m.g, Carubv10026351m.g, Carubv10026403m.g, Carubv10026477m.g, Carubv10026708m.g, Carubv10026895m.g, Carubv10026905m.g, Carubv10026935m.g, Carubv10026943m.g, Carubv10027184m.g, Carubv10027257m.g, Carubv10027275m.g, Carubv10027331m.g, Carubv10027369m.g, Carubv10027371m.g, Carubv10027476m.g, Carubv10027478m.g, Carubv10027541m.g, Carubv10027657m.g, Carubv10027925m.g, Carubv10027938m.g, Carubv10027994m.g,
Carubv10028001m.g, Carubv10028132m.g, Carubv10028224m.g, Carubv10028276m.g, Carubv10028351m.g, Carubv10028385m.g, Carubv10028543m.g

Regulon: Carubv10006251m.g targets
